Organism: Azospirillum griseum. Proteins placed by automatic annotation (unreviewed entries).

Sub-pathway: 5-oxo-4,5-dihydro-2-furylacetate from catechol
Step 1 of 3: catechol 1,2-dioxygenase (EC 1.13.11.1). Genes: catA (EJ903_09320, A0A431VHV4)
  catechol + O2 = cis,cis-muconate + 2 H(+) [RHEA:23852]
Step 3 of 3: muconolactone Delta-isomerase (EC 5.3.3.4). Genes: catC (EJ903_09315, A0A3S0JIX5)
  (S)-muconolactone = (4,5-dihydro-5-oxofuran-2-yl)-acetate [RHEA:12348]

Pathway: beta-ketoadipate pathway (aromatic compound metabolism) in Azospirillum griseum.
